Organism: Zea mays
Source: MapMan bin assignment (MapMan store resource 537)

Genes assigned to this bin (4):
- LOC103653681 (F-box protein GID2)
- LOC100281285 (uncharacterized LOC100281285)
- LOC100283034 (F-box protein GID2)
- LOC100284224 (F-box protein GID2)

MapMan bin: Phytohormone action > gibberellin > perception and signal transduction > substrate adaptor of regulatory SCF ubiquitin ligase (SLY)
Identifier: 11.6.2.3
Parent bin: Phytohormone action > gibberellin > perception and signal transduction
